Methylglyoxal degradation in Colius striatus

Class: Secondary metabolite metabolism. Proteins placed by automatic annotation (unreviewed entries).

Sub-pathway: (R)-lactate from methylglyoxal
Step 1 of 2: lactoylglutathione lyase (EC 4.4.1.5). Genes: N325_08794 (A0A091JUL6)
  (R)-S-lactoylglutathione = methylglyoxal + glutathione [RHEA:19069]
